FAD biosynthesis in Pseudothermotoga hypogea DSM 11164 = NBRC 106472

Class: Cofactor biosynthesis. Proteins placed by automatic annotation (unreviewed entries).

Sub-pathway: FAD from FMN
Step 1 of 1: FAD synthase (EC 2.7.7.2). Genes: AJ81_01945 (A0A0X1KPD3)
  FMN + ATP + H(+) = FAD + diphosphate [RHEA:17237]
